L-serine biosynthesis in Haloarcula limicola

Class: Amino-acid biosynthesis. Proteins placed by automatic annotation (unreviewed entries).

Sub-pathway: L-serine from 3-phospho-D-glycerate
Step 1 of 3: phosphoglycerate dehydrogenase (EC 1.1.1.95). Genes: serA (KTS45_15690, A0A8J8C831)
  (2R)-3-phosphoglycerate + NAD(+) = 3-phosphooxypyruvate + NADH + H(+) [RHEA:12641]

Not placed at a step:
Other members. Genes: serB (KTS45_15590, A0A8J7YFM7)
